MapMan bin: Lipid metabolism > fatty acid biosynthesis > acetyl-CoA generation > plastidial pyruvate dehydrogenase complex > E1 pyruvate dehydrogenase subcomplex > subunit beta
Species: Coffea canephora
Database: MapMan bin assignment (PLAZA 5.0)
Identifier: 5.1.2.2.1.2
Parent bin: Lipid metabolism > fatty acid biosynthesis > acetyl-CoA generation > plastidial pyruvate dehydrogenase complex > E1 pyruvate dehydrogenase subcomplex

Genes assigned to this bin (2):
- Cc03_g15970
- Cc05_g10200
